Erwinia persicina SR15
======================

Carbohydrate-active enzymes of this genome, by CAZy family (locus or protein name [GenBank protein]).
Taxonomy ID: 55211
Lineage: cellular organisms; Bacteria; Pseudomonadati; Pseudomonadota; Gammaproteobacteria; Enterobacterales; Erwiniaceae; Erwinia
Glycoside Hydrolases (GH) in 53 proteins; GlycosylTransferases (GT) in 52 proteins; Polysaccharide Lyases (PL) in 4 proteins; Carbohydrate Esterases (CE) in 4 proteins; Carbohydrate-Binding Modules (CBM) in 8 proteins

GH1
  NOG67_11835 [UTX11110.1]
  NOG67_03450 [UTX13584.1]
  NOG67_08775 [UTX14559.1]
  NOG67_14110 [UTX11524.1]
  NOG67_07920 [UTX14401.1]
  NOG67_03445 [UTX13583.1]
  NOG67_08980 [UTX14598.1]
  NOG67_04095 [UTX14950.1]
GH2
  NOG67_17180 [UTX12078.1]
GH3
  NOG67_13770 (NagZ) [UTX11463.1]
  NOG67_15205 (BglX) [UTX11723.1]
GH4
  NOG67_08635 [UTX14533.1]
GH8
  NOG67_00565 [UTX15154.1]
GH13
  NOG67_01485 [UTX13225.1]
  NOG67_09140 (AmyA) [UTX14626.1]
  NOG67_02605 (TreC) [UTX13431.1]
  NOG67_11215 (TreY) [UTX10993.1]
GH15
  NOG67_15270 [UTX11736.1]
GH20
  NOG67_02610 [UTX13432.1]
  NOG67_15785 [UTX11826.1]
GH23
  NOG67_12990 (EmtA) [UTX11320.1]
  NOG67_05235 (MltF) [UTX13904.1]
  NOG67_03765 (MltC) [UTX13641.1]
  NOG67_18580 (SltY) [UTX15114.1]
GH23+CBM50+CBM50
  NOG67_17580 (MltD) [UTX12150.1]
GH24
  NOG67_09810 [UTX14749.1]
  NOG67_19055 [UTX12409.1]
  NOG67_13615 [UTX11432.1]
  NOG67_13380 [UTX15052.1]
GH32
  NOG67_08740 [UTX14552.1]
  NOG67_12650 [UTX11257.1]
GH37
  NOG67_12975 (TreA) [UTX11317.1]
  NOG67_19910 (TreF) [UTX12568.1]
GH42
  NOG67_08815 [UTX14567.1]
GH43
  NOG67_18075 [UTX12233.1]
GH53
  NOG67_08810 [UTX14566.1]
GH73
  NOG67_13905 (FlgJ) [UTX11488.1]
GH77
  NOG67_02855 (MalQ) [UTX13473.1]
  NOG67_01455 (MalQ) [UTX13219.1]
GH102
  NOG67_04285 (MltA) [UTX13734.1]
GH103
  NOG67_04630 (MltB) [UTX13801.1]
  NOG67_10140 [UTX15012.1]
GH105
  NOG67_13800 [UTX11467.1]
GH186
  NOG67_14095 [UTX15060.1]
  NOG67_06925 [UTX14216.1]
GHnc
  NOG67_06320 [UTX14100.1]
  NOG67_06345 (fragment) [UTX14104.1]
  NOG67_06330 (fragment) [UTX14102.1]
  NOG67_13825 (YceG) [UTX11472.1]
GT2
  NOG67_21505 [UTX12848.1]
  NOG67_21495 [UTX12847.1]
  NOG67_14090 (MdoH) [UTX11521.1]
  NOG67_07670 [UTX14357.1]
  NOG67_07580 [UTX14339.1]
  NOG67_00545 (BcsA) [UTX13045.1]
  NOG67_07680 [UTX14359.1]
  NOG67_07590 [UTX14341.1]
  NOG67_00595 (BcsA) [UTX13054.1]
  NOG67_05200 [UTX13898.1]
  NOG67_21460 [UTX12840.1]
  NOG67_16140 (ArnC) [UTX11886.1]
  NOG67_09360 [UTX14667.1]
GT2+GT2+GT4
  NOG67_09165 [UTX14631.1]
GT4
  NOG67_21450 [UTX15139.1]
  NOG67_07610 [UTX14345.1]
  NOG67_07690 [UTX14361.1]
  NOG67_07685 [UTX14360.1]
  NOG67_21480 [UTX12844.1]
  NOG67_21485 [UTX12845.1]
  NOG67_07595 [UTX14342.1]
GT5
  NOG67_01415 (GlgA) [UTX13211.1]
GT9
  NOG67_21445 (RfaC) [UTX12838.1]
  NOG67_21475 (RfaQ) [UTX12843.1]
  NOG67_21440 (RfaF) [UTX12837.1]
  NOG67_21465 [UTX12841.1]
  NOG67_21490 [UTX12846.1]
GT19
  NOG67_17730 (LpxB) [UTX12172.1]
GT20
  NOG67_09425 (OtsA) [UTX14679.1]
GT26
  NOG67_20950 (RffM) [UTX12748.1]
GT28
  NOG67_18220 (MurG) [UTX12260.1]
GT30
  NOG67_21500 (WaaA) [UTX15140.1]
GT35
  NOG67_02850 (MalP) [UTX13472.1]
  NOG67_01420 (GlgP) [UTX13212.1]
  NOG67_01450 (MalP) [UTX13218.1]
GT51
  NOG67_05345 (PbpC) [UTX13925.1]
  NOG67_02270 (MtgA) [UTX13368.1]
  NOG67_17885 (MrcB) [UTX12200.1]
  NOG67_01545 (MrcA) [UTX13237.1]
GT56
  NOG67_20960 [UTX12750.1]
GT81
  NOG67_13735 [UTX11456.1]
GT83
  NOG67_16125 (ArnT) [UTX11883.1]
GT119
  NOG67_15975 (MrdB) [UTX11856.1]
  NOG67_18225 (FtsW) [UTX12261.1]
GT120
  NOG67_20955 (WzyE) [UTX12749.1]
GT121
  NOG67_21455 [UTX12839.1]
GT122
  NOG67_07585 [UTX14340.1]
GT129
  NOG67_07675 [UTX14358.1]
GTnc
  NOG67_13350 [UTX11383.1]
  NOG67_09170 [UTX14632.1]
  NOG67_11140 [UTX10979.1]
PL1
  NOG67_06255 [UTX14089.1]
PL9
  NOG67_00440 [UTX13025.1]
PL22
  NOG67_00430 [UTX13023.1]
PL38
  NOG67_00630 [UTX13060.1]
CE4
  NOG67_17535 (PuuE) [UTX12144.1]
CE9
  NOG67_15835 (NagA) [UTX11835.1]
  NOG67_03610 [UTX13615.1]
CE11
  NOG67_18190 (LpxC) [UTX12254.1]
CBM48+GH13
  NOG67_11210 (TreZ) [UTX10992.1]
  NOG67_01405 (GlgX) [UTX13209.1]
  NOG67_11220 (GlgX) [UTX10994.1]
CBM50
  NOG67_09615 (MepM) [UTX14711.1]
  NOG67_04555 (NlpD) [UTX13786.1]
CBM50+CBM50
  NOG67_19510 (AmiB) [UTX15124.1]
CBMnc+GH13
  NOG67_01400 (GlgB) [UTX13208.1]